Fatty acids biosynthesis in Catalinimonas niigatensis NBRC 109829

Genome GCF_030506285.1 (Bacteroidota); 15 of 15 orthologous groups present.

- AccA, Acetyl-CoA carboxylase alpha subunit (COG0825; EC 6.4.1.2): PZB72_RS02810 (WP_302253833.1, 314 aa)
- AccB, Biotin carboxyl carrier protein (COG0511): PZB72_RS16735 (WP_302249246.1, 170 aa)
- AccC, Biotin carboxylase (COG0439; EC 6.3.4.14): PZB72_RS14535 (WP_302256845.1, 406 aa)
- AccD, Acetyl-CoA carboxylase beta subunit (COG0777; EC 6.4.1.2): PZB72_RS22180 (WP_302250793.1, 280 aa)
- FabD, Malonyl CoA-acyl carrier protein transacylase (COG0331; EC 2.3.1.39): PZB72_RS01910 (WP_302253661.1, 291 aa)
- FabH, 3-oxoacyl-[acyl-carrier-protein] synthase III (COG0332; EC 2.3.1.41;EC 2.3.1.180): PZB72_RS04695 (WP_302254296.1, 361 aa), PZB72_RS14575 (WP_302256860.1, 615 aa), PZB72_RS16725 (WP_302249244.1, 333 aa), PZB72_RS23765 (WP_302251318.1, 333 aa)
- FabG, 3-oxoacyl-[acyl-carrier-protein] reductase (COG1028; EC 1.1.1.100): PZB72_RS01565 (WP_302253595.1, 247 aa), PZB72_RS02085 (WP_302253691.1, 261 aa), PZB72_RS02615 (WP_302253795.1, 231 aa), PZB72_RS03535 (WP_302253996.1, 252 aa), PZB72_RS06415 (WP_302254797.1, 267 aa), PZB72_RS08705 (WP_302255459.1, 266 aa), PZB72_RS09545 (WP_302255696.1, 249 aa), PZB72_RS12040 (WP_302256343.1, 256 aa), PZB72_RS12825 (WP_302256490.1, 707 aa), PZB72_RS13850 (WP_302256687.1, 262 aa), PZB72_RS14650 (WP_302256885.1, 252 aa), PZB72_RS16240 (WP_302249137.1, 287 aa), PZB72_RS18340 (WP_302249599.1, 256 aa), PZB72_RS18975 (WP_302257029.1, 242 aa), PZB72_RS19730 (WP_302249949.1, 248 aa), PZB72_RS20435 (WP_302250186.1, 302 aa), PZB72_RS20630 (WP_302250250.1, 251 aa), PZB72_RS21130 (WP_302250425.1, 251 aa), PZB72_RS21185 (WP_302250449.1, 243 aa), PZB72_RS21995 (WP_302250726.1, 254 aa), PZB72_RS22005 (WP_302250730.1, 261 aa), PZB72_RS22440 (WP_302250891.1, 291 aa), PZB72_RS22775 (WP_302251010.1, 256 aa), PZB72_RS22895 (WP_302251058.1, 243 aa), PZB72_RS23205 (WP_302251173.1, 283 aa), PZB72_RS23920 (WP_302251346.1, 212 aa), PZB72_RS25620 (WP_302251945.1, 272 aa), PZB72_RS26205 (WP_302252146.1, 261 aa), PZB72_RS26225 (WP_302252154.1, 260 aa), PZB72_RS26945 (WP_302252413.1, 263 aa), PZB72_RS27400 (WP_302257088.1, 72 aa), PZB72_RS27550 (WP_302252637.1, 256 aa), PZB72_RS28750 (WP_302253011.1, 519 aa), PZB72_RS28820 (WP_302253036.1, 239 aa)
- FabA, 3-hydroxymyristoyl/3-hydroxydecanoyl-[acyl carrier protein] dehydratase (COG0764; EC 4.2.1.59): PZB72_RS17750 (WP_302257019.1, 464 aa), PZB72_RS19045 (WP_302249732.1, 121 aa)
- FabI, Enoyl-[acyl-carrier-protein] reductase (COG0623; EC 1.3.1.9): PZB72_RS18275 (WP_302249587.1, 270 aa)
- FabB, 3-oxoacyl-[acyl-carrier-protein] synthase (COG0304; EC 2.3.1.41): PZB72_RS18980 (WP_302249719.1, 405 aa), PZB72_RS19005 (WP_302249724.1, 386 aa), PZB72_RS19020 (WP_302249727.1, 398 aa), PZB72_RS19025 (WP_302249728.1, 352 aa), PZB72_RS26465 (WP_302252239.1, 417 aa)
- PaaJ, Acetyl-CoA acetyltransferase (COG0183; EC 2.3.1.9): PZB72_RS15460 (WP_302248979.1, 391 aa), PZB72_RS24945 (WP_302251694.1, 393 aa)
- FadB, 3-hydroxyacyl-CoA dehydrogenase (COG1250; EC 1.1.1.35): PZB72_RS00795 (WP_302253450.1, 295 aa), PZB72_RS16785 (WP_302249257.1, 801 aa)
- CaiD, Enoyl-CoA hydratase/carnithine racemase (COG1024; EC 4.2.1.17;EC 4.2.1.149): PZB72_RS03125 (WP_302253892.1, 308 aa), PZB72_RS03230 (WP_302253919.1, 270 aa), PZB72_RS16785 (WP_302249257.1, 801 aa), PZB72_RS18775 (WP_302249680.1, 128 aa), PZB72_RS22325 (WP_302250849.1, 261 aa), PZB72_RS23630 (WP_302251286.1, 260 aa)
- CaiA, Acyl-CoA dehydrogenase (COG1960; EC 1.3.99.-): PZB72_RS03240 (WP_302253921.1, 380 aa), PZB72_RS10750 (WP_302256095.1, 598 aa), PZB72_RS11590 (WP_302256258.1, 370 aa), PZB72_RS16165 (WP_302249120.1, 379 aa), PZB72_RS24115 (WP_302251398.1, 768 aa)
- AcpP, Acyl carrier protein (COG0236): PZB72_RS09385 (WP_302255646.1, 87 aa), PZB72_RS18985 (WP_302249720.1, 84 aa), PZB72_RS19015 (WP_302249726.1, 83 aa), PZB72_RS24415 (WP_302251512.1, 77 aa), PZB72_RS26470 (WP_302252241.1, 79 aa)
